Organism: Brachypodium distachyon
Source: MapMan bin assignment (PLAZA 5.0)

Genes assigned to this bin (2):
- LOC100832190 (uncharacterized LOC100832190)
- LOC100832343 (enhancer of polycomb homolog 2)

MapMan bin: Chromatin organisation > post-translational histone modification > histone acetylation > NuA4 histone acetyltransferase complex > Piccolo module > component EPL1
Identifier: 12.3.1.1.1.1
Parent bin: Chromatin organisation > post-translational histone modification > histone acetylation > NuA4 histone acetyltransferase complex > Piccolo module
